Strigolactone signaling

Organism: Setaria viridis
Source: Plant Reactome R-SVI-5654828; GO: response to strigolactone (GO:1902347)

Inferred computationally, by protein orthology, from the curated rice pathway; names of forms and residue numbers follow that pathway's proteins.

Part of: Hormone signaling, transport, and metabolism; Shoot gravitropism: development, growth, and architecture of shoot in response to gravity
Sub-pathways:
- Strigolactone biosynthesis

Steps (the source gives no order; links and order are inferred where one step's product is used by another):

Step 1: DWARF3 (D3) [nucleoplasm]->D53/D3 complex [nucleoplasm]
Equation: LOC117852616 + Homologues of DWARF53 (D53) => D53/D3 complex
Compartment: nucleoplasm
Where:
  Homologues of DWARF53 (D53) = any of LOC117834207, LOC117863609
  D53/D3 complex = complex of LOC117852616, Homologues of DWARF53 (D53)
Follows, from another pathway: Expression of DWARF3 (in Strigolactone-mediated axillary bud dormancy and suppression of tillering)
Next: step 2, step 4

Step 2: Formation of D53 repressor complex
Equation: D53/D3 complex + TPL/TPR => D3/D53/TPR:TPL complex
Compartment: nucleoplasm
Where:
  TPL/TPR = any of LOC117857805, LOC117860442, LOC117839226
  D3/D53/TPR:TPL complex = complex of TPL/TPR, D53/D3 complex

Step 3: Strigolactone (SL) binds to its receptor D14
Equation: LOC117838286 + strigolactone => Strigolactone D14 complex
Compartment: nucleoplasm
Where:
  Strigolactone D14 complex = complex of strigolactone, LOC117838286
Next: step 4

Step 4: Ubiquitination of D53 in response to SL availability.
Equation: Ubiquitination complex + E2 + D53/D3 complex + Strigolactone D14 complex => D53/Ubiquitination complex
Compartment: nucleoplasm
Where:
  E2 = any of LOC117855504, LOC117851246
  D53/Ubiquitination complex = complex of LOC117852616, Homologues of DWARF53 (D53), Ubiquitination complex, E2
Next: step 5

Step 5: proteosome mediated degradation of D53
Equation: D53/Ubiquitination complex => proteosome mediated degraded D53
Compartment: nucleoplasm

Step 6: Transcription of IPA1
Outputs: LOC117860437
Compartment: nucleoplasm
Inhibited by: Homologues of DWARF53 (D53)

Genes (sub-pathways included) (18): LOC117834207, LOC117838173, LOC117838286, LOC117839226, LOC117851246, LOC117852616, LOC117854579, LOC117854968, LOC117855476, LOC117855504, LOC117855776, LOC117857805, LOC117860437, LOC117860442, LOC117863609, LOC117865988, LOC117866430, LOC117867125